# Solute transport > carrier-mediated transport > anion channel / anion:proton antiporter (CLC)

Organism: Arabidopsis thaliana
Source: MapMan bin assignment (MapMan store resource 532)

Genes assigned to this bin (7):
- CLC-B (chloride channel B)
- CLC-A (chloride channel A)
- CLC-C (chloride channel C)
- CLC-D (chloride channel D)
- CLC-E (chloride channel E)
- AT5G33280 (Voltage-gated chloride channel family protein)
- CLC-F (chloride channel F)

Identifier: 24.2.15
Parent bin: Solute transport > carrier-mediated transport
